L-arginine biosynthesis in Sulfodiicoccus acidiphilus

Class: Amino-acid biosynthesis. Proteins placed by automatic annotation (unreviewed entries).

Sub-pathway: carbamoyl phosphate from bicarbonate
Step 1 of 1: carbamoyl-phosphate synthase (glutamine-hydrolyzing) (EC 6.3.5.5). Genes: carA (HS1genome_0137, A0A348B0P6)
  hydrogencarbonate + L-glutamine + 2 ATP + H2O = carbamoyl phosphate + L-glutamate + 2 ADP + phosphate + 2 H(+) [RHEA:18633]
  L-glutamine + H2O = L-glutamate + NH4(+) [RHEA:15889]
Step 1 of 1: carbamoyl-phosphate synthase (glutamine-hydrolyzing) (EC 6.3.5.5); carbamoyl-phosphate synthase (ammonia) (EC 6.3.4.16). Genes: HS1genome_0139 (A0A348B0P8)
  hydrogencarbonate + L-glutamine + 2 ATP + H2O = carbamoyl phosphate + L-glutamate + 2 ADP + phosphate + 2 H(+) [RHEA:18633]
  hydrogencarbonate + NH4(+) + 2 ATP = carbamoyl phosphate + 2 ADP + phosphate + 2 H(+) [RHEA:18029]

Sub-pathway: L-arginine from L-ornithine and carbamoyl phosphate
Step 2 of 3: argininosuccinate synthase (EC 6.3.4.5). Genes: argG (HS1genome_0135, A0A348B0P4)
  L-citrulline + L-aspartate + ATP = 2-(N(omega)-L-arginino)succinate + AMP + diphosphate + H(+) [RHEA:10932]
Step 3 of 3: argininosuccinate lyase (EC 4.3.2.1). Genes: argH (HS1genome_0136, A0A348B0P5)
  2-(N(omega)-L-arginino)succinate = fumarate + L-arginine [RHEA:24020]

Not placed at a step:
Member: [amino-group carrier protein]-L-2-aminoadipate 6-kinase (EC 2.7.2.17); [amino-group carrier protein]-L-glutamate 6-kinase (EC 2.7.2.19). Genes: lysZ (HS1genome_0845, A0A348B2Q4)
  [amino-group carrier protein]-C-terminal-N-(1,4-dicarboxybutan-1-yl)-L-glutamine + ATP = [amino-group carrier protein]-C-terminal-N-(1-carboxy-5-phosphooxy-5-oxopentan-1-yl)-L-glutamine + ADP [RHEA:41944]
  [amino-group carrier protein]-C-terminal-gamma-(L-glutamyl)-L-glutamate + ATP = [amino-group carrier protein]-C-terminal-gamma-(5-phospho-L-glutamyl)-L-glutamate + ADP [RHEA:52632]
Member: [amino group carrier protein]-lysine hydrolase (EC 3.5.1.130); [amino group carrier protein]-ornithine hydrolase (EC 3.5.1.132). Genes: lysK (HS1genome_0850, A0A348B2Q9)
  [amino-group carrier protein]-C-terminal-gamma-(L-lysyl)-L-glutamate + H2O = [amino-group carrier protein]-C-terminal-L-glutamate + L-lysine [RHEA:48684]
  [amino-group carrier protein]-C-terminal-gamma-(L-ornithyl)-L-glutamate + H2O = [amino-group carrier protein]-C-terminal-L-glutamate + L-ornithine [RHEA:52676]
Member: [amino-group carrier protein]-5-phospho-L-glutamate reductase (EC 1.2.1.106); [amino-group carrier protein]-6-phospho-L-2-aminoadipate reductase (EC 1.2.1.103). Genes: lysY (HS1genome_0844, A0A348B2Q3)
  [amino-group carrier protein]-C-terminal-gamma-(L-glutamyl-5-semialdehyde)-L-glutamate + phosphate + NADP(+) = [amino-group carrier protein]-C-terminal-gamma-(5-phospho-L-glutamyl)-L-glutamate + NADPH + H(+) [RHEA:52668]
  [amino-group carrier protein]-C-terminal-N-(1-carboxy-5-oxopentan-1-yl)-L-glutamine + phosphate + NADP(+) = [amino-group carrier protein]-C-terminal-N-(1-carboxy-5-phosphooxy-5-oxopentan-1-yl)-L-glutamine + NADPH + H(+) [RHEA:41948]
Member: [amino-group carrier protein]-gamma-(L-ornithyl)-L-glutamate aminotransferase (EC 2.6.1.124); [amino group carrier protein]-gamma-(L-lysyl)-L-glutamate aminotransferase (EC 2.6.1.118). Genes: lysJ (HS1genome_0849, A0A348B2Q8)
  [amino-group carrier protein]-C-terminal-gamma-(L-ornithyl)-L-glutamate + 2-oxoglutarate = [amino-group carrier protein]-C-terminal-gamma-(L-glutamyl-5-semialdehyde)-L-glutamate + L-glutamate [RHEA:52672]
  [amino-group carrier protein]-C-terminal-gamma-(L-lysyl)-L-glutamate + 2-oxoglutarate = [amino-group carrier protein]-C-terminal-N-(1-carboxy-5-oxopentan-1-yl)-L-glutamine + L-glutamate [RHEA:41952]
